A KEGG organism pathway
Organism: Puma concolor (puma) (Eukaryotes > Animals > Mammals > Carnivora)
Genes are placed on KEGG's reference pathway by orthology. The organism may not use every step.

Interactions and regulation (reference wiring, genes placed by orthology)
* Key: -> activation, -| inhibition, => induced expression, =| repressed expression, --- binding, -+- dissociation, ..> indirect effect, -/- lost interaction, ... state change.
* COL1A1 group (COL1A1, COL1A2, COL2A1, COL4A2, COL4A1, COL4A4, COL4A3, COL4A5, COL6A3, COL6A2, COL6A1, COL6A5, COL6A6, COL9A1, COL9A2, COL9A3, 112870677 [COL4A], 112850031 [COL6A]) -> the complex of ITGB1 + ITGA1
* LAMC1 group (LAMC1, LAMB1, LAMA2, LAMA1, LAMA3, LAMA4, LAMB2, LAMB3, LAMB4, LAMC2, LAMC3) -> the complex of ITGB1 + ITGA1
* COL1A1 group -> the complex of ITGA2 + ITGB1
* LAMC1 group -> the complex of ITGA2 + ITGB1
* FN1 -> the complex of ITGA8 + ITGB1
* VTN -> the complex of ITGA8 + ITGB1
* TNXB group (TNXB, TNR, TNN, TNC) -> the complex of ITGA8 + ITGB1
* the complex of NPNT + FREM2/FREM1 + FRAS1 -> the complex of ITGA8 + ITGB1
* VTN -> the complex of ITGAV + ITGB3
* FN1 -> the complex of ITGAV + ITGB3
* VWF -> the complex of ITGAV + ITGB3
* SPP1 -> the complex of ITGAV + ITGB3
* IBSP -> the complex of ITGAV + ITGB3
* DMP1 -> the complex of ITGAV + ITGB3
* MEPE -> the complex of ITGAV + ITGB3
* COL1A1 group -> CD44
* CD44 is linked to Hyaluronic acid via Hyaluronic acid
* FN1 -> CD44
* LAMC1 group -> CD44
* COL1A1 group -> SDC1/SDC4
* FN1 -> SDC1/SDC4
* LAMC1 group -> the complex of ITGA3 + ITGB1
* RELN -> the complex of ITGA3 + ITGB1
* THBS1/THBS2/THBS4 -> the complex of ITGA3 + ITGB1
* COL1A1 group -> the complex of ITGA3 + ITGB1
* TNXB group -> the complex of ITGA9 + ITGB1
* SPP1 -> the complex of ITGA9 + ITGB1
* COL1A1 group -> the complex of ITGA9 + ITGB1
* LAMC1 group -> the complex of ITGA9 + ITGB1
* TNXB group -> the complex of ITGAV + ITGB3
* THBS1/THBS2/THBS4 -> the complex of ITGAV + ITGB3
* VTN -> the complex of ITGA2B + ITGB3
* FN1 -> the complex of ITGA2B + ITGB3
* VWF -> the complex of ITGA2B + ITGB3
* THBS1/THBS2/THBS4 -> the complex of ITGA2B + ITGB3
* THBS1/THBS2/THBS4 -> SDC1/SDC4
* TNXB group -> SDC1/SDC4
* LAMC1 group -> SV2B/SV2C/SV2A
* FN1 -> the complex of ITGA3 + ITGB1
* FN1 -> the complex of ITGA4 + ITGB1
* SPP1 -> the complex of ITGA4 + ITGB1
* COL1A1 group -> the complex of ITGA10 + ITGB1
* COL1A1 group -> the complex of ITGA11 + ITGB1
* FN1 -> the complex of ITGAV + ITGB1
* VTN -> the complex of ITGAV + ITGB5
* IBSP -> the complex of ITGAV + ITGB5
* SPP1 -> the complex of ITGAV + ITGB5
* FN1 -> the complex of ITGB6 + ITGAV
* THBS1/THBS2/THBS4 -> CD36
* VWF -> the complex of GP9 + GP1BB + GP5
* FN1 -> the complex of ITGA5 + ITGB1
* LAMC1 group -> the complex of ITGA6 + ITGB1
* SPP1 -> the complex of ITGAV + ITGB1
* VTN -> the complex of ITGAV + ITGB1
* DSPP -> the complex of ITGAV + ITGB1
* TNXB group -> the complex of ITGB6 + ITGAV
* COL1A1 group -> the complex of ITGB8 + ITGAV
* FN1 -> the complex of ITGB8 + ITGAV
* LAMC1 group -> the complex of ITGB8 + ITGAV
* DSPP -> the complex of ITGB6 + ITGAV
* LAMC1 group -> DAG1
* AGRN -> DAG1
* HSPG2 -> DAG1
* THBS1/THBS2/THBS4 -> CD47
* LAMC1 group -> the complex of ITGA7 + ITGB1
* FN1 -> the complex of ITGA4 + ITGB7
* VTN -> the complex of ITGB8 + ITGAV
* LAMC1 group -> the complex of ITGB4 + ITGA6
* HMMR is linked to Hyaluronic acid via Hyaluronic acid

Genes
* VWF (112867211): von Willebrand factor [K03900]
* THBS2 (112849265): thrombospondin-2 [K04659]
* THBS4 (112860275): thrombospondin-4 [K04659]
* LAMC1 (112857632): laminin, gamma 1 [K05635]
* LAMB1 (112866835): laminin, beta 1 [K05636]
* LAMA2 (112862642): laminin, alpha 1/2 [K05637]
* LAMA1 (112868237): laminin, alpha 1/2 [K05637]
* FN1 (112866897): fibronectin [K05717]
* ITGB1 (112867303): integrin beta-1 [K05719]
* COL1A1 (112852624): collagen alpha-1(I) chain-like [K06236]
* COL1A2 (112866968): collagen alpha-2(I) chain [K06236]
* COL4A2 (112860738): collagen alpha-2(IV) chain [K06237]
* COL4A1 (112860739): collagen alpha-1(IV) chain [K06237]
* COL4A4 (112867287): collagen alpha-4(IV) chain [K06237]
* COL4A3 (112867295): collagen alpha-3(IV) chain-like [K06237]
* 112870677: collagen alpha-6(IV) chain-like [K06237]
* COL4A5 (112870827): collagen alpha-5(IV) chain isoform X1 [K06237]
* COL6A3 (112848948): collagen alpha-3(VI) chain [K06238]
* COL6A2 (112849325): collagen alpha-2(VI) chain isoform X1 [K06238]
* COL6A1 (112849408): collagen alpha-1(VI) chain [K06238]
* COL6A5 (112850029): collagen alpha-5(VI) chain [K06238]
* 112850031: LOW QUALITY PROTEIN: collagen alpha-4(VI) chain-like [K06238]
* COL6A6 (112850211): collagen alpha-6(VI) chain [K06238]
* LAMA3 (112868216): laminin, alpha 3/5 [K06240]
* LAMA4 (112862340): laminin, alpha 4 [K06241]
* LAMB2 (112853025): laminin, beta 2 [K06243]
* LAMB3 (112857683): laminin, beta 3 [K06244]
* LAMB4 (112866834): laminin, beta 4 [K06245]
* LAMC2 (112857665): laminin, gamma 2 [K06246]
* LAMC3 (112849833): laminin, gamma 3 [K06247]
* RELN (112866676): reelin [K06249; EC 3.4.21.-]
* SPP1 (112858129): secreted phosphoprotein 1 [K06250]
* VTN (112853439): vitronectin [K06251]
* TNXB (112853782): tenascin-X [K06252]
* TNR (112857664): tenascin-R isoform X1 [K06252]
* TNN (112857928): tenascin-N [K06252]
* TNC (112867095): tenascin [K06252]
* IBSP (112858554): integrin binding sialoprotein [K06253]
* AGRN (112848660): agrin [K06254]
* HSPG2 (112862168): basement membrane-specific heparan sulfate proteoglycan core protein [K06255]
* CD44 (112866089): CD44 antigen isoform X1 [K06256]
* SDC1 (112864077): syndecan-1 [K06257]
* SV2B (112855243): MFS transporter, VNT family, synaptic vesicle glycoprotein 2 [K06258]
* SV2C (112860580): MFS transporter, VNT family, synaptic vesicle glycoprotein 2 [K06258]
* SV2A (112871021): MFS transporter, VNT family, synaptic vesicle glycoprotein 2 [K06258]
* CD36 (112866567): platelet glycoprotein 4 [K06259]
* GP5 (112849903): platelet glycoprotein V [K06260]
* GP1BB (112870303): platelet glycoprotein Ib beta chain [K06262]
* GP9 (112858906): platelet glycoprotein IX [K06263]
* DAG1 (112852451): dystroglycan 1 [K06265]
* CD47 (112849849): leukocyte surface antigen CD47 [K06266]
* HMMR (112860414): hyaluronan mediated motility receptor isoform X1 [K06267]
* ITGA2B (112853975): LOW QUALITY PROTEIN: integrin alpha-IIb [K06476]
* ITGA1 (112860928): integrin alpha-1 [K06480]
* ITGA2 (112860252): integrin alpha-2 [K06481]
* ITGA3 (112852652): integrin alpha-3 [K06482]
* ITGA4 (112870107): integrin alpha-4 [K06483]
* ITGA5 (112867444): integrin alpha-5 [K06484]
* ITGA6 (112871999): integrin alpha-6 isoform X1 [K06485]
* ITGAV (112848575): integrin alpha-V [K06487]
* ITGB3 (112862191): LOW QUALITY PROTEIN: integrin beta-3 [K06493]
* ITGB4 (112864554): integrin beta-4 isoform X1 [K06525]
* ITGA7 (112863749): integrin alpha-7 [K06583]
* ITGA8 (112867980): integrin alpha-8 [K06584]
* ITGA9 (112850082): integrin alpha-9 [K06585]
* ITGA10 (112870810): integrin alpha-10 isoform X1 [K06586]
* ITGA11 (112855542): integrin alpha-11 [K06587]
* ITGB5 (112849886): integrin beta-5 [K06588]
* ITGB6 (112866044): integrin beta-6 [K06589]
* ITGB7 (112867454): integrin beta-7 [K06590]
* ITGB8 (112866864): integrin beta-8 [K06591]
* NPNT (112858422): nephronectin [K06824]
* COL9A1 (112862744): collagen type IX alpha [K08131]
* COL9A2 (112863249): collagen type IX alpha [K08131]
* COL9A3 (112869050): collagen type IX alpha [K08131]
* SDC4 (112869487): syndecan 4 [K16338]
* THBS1 (112855318): thrombospondin-1 [K16857]
* COL2A1 (112867515): collagen alpha-1(II) chain [K19719]
* DMP1 (112858566): dentin matrix acidic phosphoprotein 1 [K23328]
* FRAS1 (112858749): extracelluar matrix protein FRAS1 [K23379]
* FREM2 (112861018): FRAS1-related extracelluar matrix protein 1/2 [K23380]
* FREM1 (112871899): FRAS1-related extracelluar matrix protein 1/2 [K23380]
* DSPP (112858980): dentin sialophosphoprotein [K23573]
* MEPE (112858971): matrix extracellular phosphoglycoprotein [K26442]

Name of this pathway: ECM-receptor interaction - Puma concolor (puma)
KEGG pathway pcoo04512
Class: Environmental Information Processing > Signaling molecules and interaction

The extracellular matrix (ECM) consists of a complex mixture of structural and functional macromolecules and serves an important role in tissue and organ morphogenesis and in the maintenance of cell and tissue structure and function. Specific interactions between cells and the ECM are mediated by transmembrane molecules, mainly integrins and perhaps also proteoglycans, CD36, or other cell-surface-associated components. These interactions lead to a direct or indirect control of cellular activities such as adhesion, migration, differentiation, proliferation, and apoptosis. In addition, integrins function as mechanoreceptors and provide a force-transmitting physical link between the ECM and the cytoskeleton. Integrins are a family of glycosylated, heterodimeric transmembrane adhesion receptors that consist of noncovalently bound alpha- and beta-subunits.
